# Ubiquinone and other terpenoid-quinone biosynthesis - Glutamicibacter creatinolyticus
KEGG pathway gcr00130
Organism: Glutamicibacter creatinolyticus (Prokaryotes > Bacteria > Actinomycetota > Glutamicibacter)
Derived from the reference map by orthology, which does not show that the pathway is active here.
Class: Metabolism > Metabolism of cofactors and vitamins

Ubiquinone (UQ), also called coenzyme Q, and plastoquinone (PQ) are electron carriers in oxidative phosphorylation and photosynthesis, respectively. The quinoid nucleus of ubiquinone is derived from the shikimate pathway; 4-hydroxybenzoate is directly formed from chorismate in bacteria, while it can be formed from either chorismate or tyrosine in yeast. The following biosynthesis of terpenoid moiety involves reactions of prenylation, decarboxylation, and three hydroxylations alternating with three methylations. The order of these reactions are somewhat different between bacteria and yeast. Phylloquinone (vitamin K1), menaquinone (vitamin K2), and tocopherol (vitamin E) are fat-soluble vitamins. Phylloquinone is a compound present in all photosynthetic plants serving as a cofactor for photosystem I-mediated electron transport. Menaquinone is an obligatory component of the electron-transfer pathway in bacteria.

Menaquinone biosynthesis, chorismate (+ polyprenyl-PP) => menaquinol (module M00116, partly present):
Step 1: Chorismate <=> Isochorismate (R01717, EC 5.4.4.2). Catalysed by menaquinone-specific isochorismate synthase: GcLGCM259_2157.
Step 2: Isochorismate => 2-Succinyl-5-enolpyruvyl-6-hydroxy-3-cyclohexene-1-carboxylate. Isochorismate + 2-Oxoglutarate <=> 2-Succinyl-5-enolpyruvyl-6-hydroxy-3-cyclohexene-1-carboxylate + CO2 (R08165, EC 2.2.1.9). Catalysed by 2-succinyl-5-enolpyruvyl-6-hydroxy-3-cyclohexene-1-carboxylate synthase: menD (GcLGCM259_2161).
Step 3: 2-Succinyl-5-enolpyruvyl-6-hydroxy-3-cyclohexene-1-carboxylate => (1R,6R)-6-Hydroxy-2-succinylcyclohexa-2,4-diene-1-carboxylate. Reaction R08166. No gene is listed for this step.
Step 4: (1R,6R)-6-Hydroxy-2-succinylcyclohexa-2,4-diene-1-carboxylate => 2-Succinylbenzoate. 2-Succinylbenzoate + H2O <=> (1R,6R)-6-Hydroxy-2-succinylcyclohexa-2,4-diene-1-carboxylate (R04031, EC 4.2.1.113). Catalysed by o-succinylbenzoate synthase: GcLGCM259_2163.
Step 5: 2-Succinylbenzoate => 2-Succinylbenzoyl-CoA. ATP + 2-Succinylbenzoate + CoA <=> AMP + Diphosphate + 2-Succinylbenzoyl-CoA (R04030, EC 6.2.1.26). Catalysed by o-succinylbenzoate---CoA ligase: menE (GcLGCM259_2194).
Step 6: 2-Succinylbenzoyl-CoA <=> 1,4-Dihydroxy-2-naphthoyl-CoA. 2-Succinylbenzoyl-CoA <=> 1,4-Dihydroxy-2-naphthoyl-CoA + H2O (R07263, EC 4.1.3.36). Catalysed by naphthoate synthase: GcLGCM259_2193.
Step 7: 1,4-Dihydroxy-2-naphthoyl-CoA => 1,4-Dihydroxy-2-naphthoate. 1,4-Dihydroxy-2-naphthoyl-CoA + H2O <=> 1,4-Dihydroxy-2-naphthoate + CoA (R07262, EC 3.1.2.28). Catalysed by 1,4-dihydroxy-2-naphthoyl-CoA hydrolase: GcLGCM259_2934.
Step 8: 1,4-Dihydroxy-2-naphthoate + all-trans-Polyprenyl diphosphate => Demethylmenaquinol. all-trans-Polyprenyl diphosphate + 1,4-Dihydroxy-2-naphthoate <=> Demethylmenaquinol + Diphosphate + CO2 (R10757, EC 2.5.1.74). Catalysed by 1,4-dihydroxy-2-naphthoate polyprenyltransferase: menA (GcLGCM259_2195).
Step 9: Demethylmenaquinol => Menaquinol. Demethylmenaquinol + S-Adenosyl-L-methionine <=> Menaquinol + S-Adenosyl-L-homocysteine (R09736, EC 2.1.1.163). Catalysed by demethylmenaquinone methyltransferase / 2-methoxy-6-polyprenyl-1,4-benzoquinol methylase: menG (GcLGCM259_0122).

Further reactions:
  2-Methoxy-6-all-trans-polyprenyl-1,4-benzoquinol => 5-Methoxy-2-methyl-3-(all-trans-polyprenyl)benzene-1,4-diol. S-Adenosyl-L-methionine + 2-Methoxy-6-all-trans-polyprenyl-1,4-benzoquinol <=> S-Adenosyl-L-homocysteine + 5-Methoxy-2-methyl-3-(all-trans-polyprenyl)benzene-1,4-diol (R09737, EC 2.1.1.201). Catalysed by demethylmenaquinone methyltransferase / 2-methoxy-6-polyprenyl-1,4-benzoquinol methylase: menG.
  2-Polyprenyl-6-methoxy-1,4-benzoquinone + S-Adenosyl-L-methionine <=> 2-Polyprenyl-3-methyl-6-methoxy-1,4-benzoquinone + S-Adenosyl-L-homocysteine (R08774). Catalysed by demethylmenaquinone methyltransferase / 2-methoxy-6-polyprenyl-1,4-benzoquinol methylase: menG.
